Organism: Oecophyllibacter saccharovorans. Proteins placed by automatic annotation (unreviewed entries).

Member: thymidylate synthase (FAD) (EC 2.1.1.148). Genes: thyX (E3202_06210, A0A506ULR6)
  dUMP + (6R)-5,10-methylene-5,6,7,8-tetrahydrofolate + NADPH + H(+) = dTMP + (6S)-5,6,7,8-tetrahydrofolate + NADP(+) [RHEA:29043]

Pathway: dTTP biosynthesis (pyrimidine metabolism) in Oecophyllibacter saccharovorans.
